Organism: Homo sapiens
Evidence: text mining, prediction, high-throughput screens or automatic expansion of pathway diagrams; not curated as such by hand

Text-mined or predicted regulation:
PRKDC (DNA-dependent protein kinase catalytic subunit) acts on [this gene product] [NetworKIN; PMID 17570479]
Transcription factors without a cited paper, each regulates transcription of [this gene product]: CEBPA [JASPAR, PAZAR, DoRothEA confidence C]; E2F4, ETS1, FOS, TFAP2C [PAZAR, DoRothEA confidence D]; ELF5, ELK1 [ReMap, DoRothEA confidence D]; STAT1 [ARACNe-GTEx, PAZAR, DoRothEA confidence D]

Target: IDH3A
Identifier: P50213
Protein name: Isocitrate dehydrogenase [NAD] subunit alpha, mitochondrial